Histidine metabolism in Bacillus massilioanorexius AP8
Subsystem of AGORA2 Bacillus massilioanorexius AP8, a genome-scale metabolic model of Bacillus massilioanorexius AP8, version 2.01. It holds 16 reactions and 22 genes.

reaction | equation | compartment | EC | gene rule | PMID
ATP phosphoribosyltransferase | ATP + 5-Phospho-alpha-D-ribose 1-diphosphate -> Diphosphate + 1-(5-Phosphoribosyl)-ATP | cytosol | 2.4.2.17 | BN349_RS14305 or (BN349_RS14310 and unknown gene) | -
phosphoribosyl-ATP pyrophosphatase | H2O + 1-(5-Phosphoribosyl)-ATP -> H+ + Diphosphate + 1-(5-Phosphoribosyl)-AMP | cytosol | 3.6.1.31 | BN349_RS14275 and BN349_RS14275 | -
phosphoribosyl-AMP cyclohydrolase | H2O + 1-(5-Phosphoribosyl)-AMP -> 1-(5-Phosphoribosyl)-5-[(5-phosphoribosylamino)methylideneamino]imidazole-4-carboxamide | cytosol | 3.5.4.19 | BN349_RS14275 and BN349_RS14275 | -
1-(5-phosphoribosyl)-5-[(5-phosphoribosylamino)methylideneamino)imidazole-4-carboxamide isomerase | 1-(5-Phosphoribosyl)-5-[(5-phosphoribosylamino)methylideneamino]imidazole-4-carboxamide <-> 5-[(5-phospho-1-deoxyribulos-1-ylamino)methylideneamino]-1-(5-phosphoribosyl)imidazole-4-carboxamide | cytosol | 5.3.1.16 | BN349_RS14285 | -
Imidazole-glycerol-3-phosphate synthase | L-glutamine + 5-[(5-phospho-1-deoxyribulos-1-ylamino)methylideneamino]-1-(5-phosphoribosyl)imidazole-4-carboxamide -> 5-Amino-1-(5-Phospho-D-ribosyl)imidazole-4-carboxamide + D-erythro-1-(Imidazol-4-yl)glycerol 3-phosphate + L-glutamate + H+ | cytosol | 2.4.2.- | BN349_RS14290 and BN349_RS14280 | -
imidazoleglycerol-phosphate dehydratase | D-erythro-1-(Imidazol-4-yl)glycerol 3-phosphate -> H2O + 3-(Imidazol-4-yl)-2-oxopropyl phosphate | cytosol | 4.2.1.19 | BN349_RS14295 | -
Histidinol-phosphate aminotransferase (EC 2.6.1.9) | 2-Oxoglutarate + L-Histidinol phosphate <-> L-glutamate + 3-(Imidazol-4-yl)-2-oxopropyl phosphate | cytosol | 2.6.1.9 | BN349_RS09285 and BN349_RS09285 | -
histidinol-phosphatase | H2O + L-Histidinol phosphate -> L-Histidinol + phosphate | cytosol | 3.1.3.15 | BN349_RS18780 | -
L-histidinol:NAD+ oxidoreductase | L-Histidinol + NAD+ <-> H+ + L-Histidinal + NADH | cytosol | - | BN349_RS14300 | -
L-histidinal:NAD+ oxidoreductase | H2O + L-Histidinal + NAD+ -> 2 H+ + L-histidine + NADH | cytosol | - | BN349_RS14300 | -
Histidase | L-histidine -> Ammonium + Urocanate | cytosol | 4.3.1.3 | BN349_RS13605 | -
Urocanase | H2O + Urocanate -> 4-Imidazolone-5-propanoate | cytosol | 4.2.1.49 | BN349_RS13600 | -
Imidazolonepropionase | 4-Imidazolone-5-propanoate + H2O -> N-Formimidoyl-L-glutamate + H+ | cytosol | 3.5.2.7 | BN349_RS13595 | -
formimidoylglutamase | N-Formimidoyl-L-glutamate + H2O + H+ -> Formamide + L-glutamate | cytosol | 3.5.3.8 | BN349_RS13590 | -
Imidazole Acetaldeyde Dehydrogenase | H2O + imidazole-4-acetaldehyde + NAD+ -> 2 H+ + imidazol-4-ylacetate + NADH | cytosol | 1.2.1.3 | BN349_RS20585 or BN349_RS09825 or BN349_RS07875 or BN349_RS03900 or BN349_RS02325 or BN349_RS05630 | -
iad[c] amidohydrolase | H2O + Indole-3-acetamide -> indole-3-acetate + Ammonium | cytosol | 3.5.1.4 | BN349_RS06860 or BN349_RS16485 | -